(R,R)-butane-2,3-diol biosynthesis in Limosilactobacillus ingluviei

Class: Polyol metabolism. Proteins placed by automatic annotation (unreviewed entries).

Sub-pathway: (R,R)-butane-2,3-diol from pyruvate
Step 2 of 3: acetolactate decarboxylase (EC 4.1.1.5). Genes: IV41_GL000577 (A0A0R2H155)
  (2S)-2-acetolactate + H(+) = (R)-acetoin + CO2 [RHEA:21580]
